One subsystem of Roseitalea-porphyridii (paromita98/RECONSTRUCTION-OF-GENOME-SCALE-METABOLIC-MODEL), a genome-scale metabolic model of Roseitalea porphyridii: 87 reactions and 12 genes.

- ATP + CoA + Butyrate -> PPi + H+ + AMP + Butyryl-CoA in the cytosol. Butanoate:CoA ligase (AMP-forming) (EC 6.2.1.3), no gene assigned. KEGG R01176; MetaNetX MNXR106852.
- ATP + CoA + Palmitate -> PPi + H+ + AMP + Palmitoyl-CoA in the cytosol. Palmitate:CoA ligase (AMP-forming) (EC 6.2.1.3), no gene assigned. KEGG R01280; MetaNetX MNXR99153.
- ATP + CoA + fa1 -> PPi + AMP + fa1coa in the cytosol. FACOAL140(ISO) (EC 6.2.1.3), no gene assigned.
- ATP + CoA + fa4 -> PPi + AMP + fa4coa in the cytosol. FACOAL150(anteiso) (EC 6.2.1.3), no gene assigned.
- ATP + CoA + fa3 -> PPi + AMP + fa3coa in the cytosol. FACOAL150(ISO) (EC 6.2.1.3), no gene assigned.
- ATP + CoA + fa6 -> PPi + AMP + fa6coa in the cytosol. FACOAL160(ISO) (EC 6.2.1.3), no gene assigned.
- ATP + CoA + fa12 -> PPi + AMP + fa12coa in the cytosol. FACOAL170(anteiso) (EC 6.2.1.3), no gene assigned.
- ATP + CoA + fa11 -> PPi + AMP + fa11coa in the cytosol. FACOAL170(ISO) (EC 6.2.1.3), no gene assigned.
- (R)-3-Hydroxybutanoyl-[acyl-carrier protein] -> H2O + But-2-enoyl-[acyl-carrier protein] in the cytosol. (3R)-3-Hydroxybutanoyl-[acyl-carrier-protein] hydro-lyase (EC 4.2.1.59, 4.2.1.58, 4.2.1.60, 4.2.1.61), encoded by NZ_CP036532_1_684224_683724. KEGG R04428; MetaNetX MNXR94886.
- (R)-3-Hydroxyacyl-[acyl-carrier protein] <-> H2O + But-2-enoyl-[acyl-carrier protein] in the cytosol. 3-hydroxyacyl-[acyl-carrier-protein] dehydratase (n-C4:0) (EC 4.2.1.59, 4.2.1.58, 4.2.1.60, 4.2.1.61), encoded by NZ_CP036532_1_684224_683724.
- D-3-Hydroxyhexanoyl-[acp] <-> H2O + (2E)-Hexenoyl-[acp] in the cytosol. (3R)-3-Hydroxybutanoyl-[acyl-carrier-protein] hydro-lyase (EC 4.2.1.59, 4.2.1.58, 4.2.1.60, 4.2.1.61), encoded by NZ_CP036532_1_441983_443503 or NZ_CP036532_1_684224_683724 or NZ_CP036532_1_918124_916592. KEGG R04954; MetaNetX MNXR94887.
- H+ + NADPH + (2E)-Hexenoyl-[acp] -> NADP + Hexanoyl-ACP in the cytosol. Hexanoyl-[acyl-carrier protein]:oxoacyl- and enoyl-reducing and thioester-hydrolysing) (EC 2.3.1.86, 2.3.1.85), encoded by NZ_CP036532_1_441983_443503 or NZ_CP036532_1_918124_916592 or NZ_CP036532_1_989057_988296. KEGG R04956; MetaNetX MNXR109247.
- H+ + Hexanoyl-ACP + Malonyl-acyl-carrierprotein- -> CO2 + 3-oxooctanoyl-acp + ACP in the cytosol. hexanoyl-[acyl-carrier protein]:malonyl-[acyl-carrier-protein] C-acyltransferase (decarboxylating) (EC 2.3.1.179, 2.3.1.41), encoded by NZ_CP036532_1_1339208_1340461 or NZ_CP036532_1_139637_140842 or NZ_CP036532_1_1434014_1434982 or NZ_CP036532_1_2526525_2527781 or NZ_CP036532_1_441983_443503 or NZ_CP036532_1_683691_682477 or NZ_CP036532_1_918124_916592. KEGG R04957; MetaNetX MNXR109248.
- NADP + (R)-3-Hydroxyoctanoyl-[acyl-carrier protein] <-> H+ + NADPH + 3-oxooctanoyl-acp in the cytosol. (3R)-3-Hydroxyoctanoyl-[acyl-carrier-protein]:NADP+ oxidoreductase (EC 1.1.1.100), encoded by NZ_CP036532_1_1338063_1338797 or NZ_CP036532_1_441983_443503 or NZ_CP036532_1_918124_916592. KEGG R04536; MetaNetX MNXR94953.
- R-3-hydroxypalmitoyl-acyl-carrierprotein- <-> H2O + (2E)-Hexadecenoyl-[acp] in the cytosol. (3R)-3-Hydroxypalmitoyl-[acyl-carrier-protein] hydro-lyase (EC 4.2.1.59, 4.2.1.58, 4.2.1.60, 4.2.1.61), encoded by NZ_CP036532_1_441983_443503 or NZ_CP036532_1_684224_683724 or NZ_CP036532_1_918124_916592. KEGG R04544; MetaNetX MNXR94881.
- H+ + NADPH + (2E)-Hexadecenoyl-[acp] <-> NADP + Palmitoyl-ACP in the cytosol. trans hexadecenoyl-[acp] reductase (NADPH, B-specific) (EC 1.3.1.39, 1.3.1.10), encoded by NZ_CP036532_1_989057_988296.
- H+ + Malonyl-acyl-carrierprotein- + Palmitoyl-ACP -> CO2 + ACP + 3-Oxooctadecanoyl-[acyl-carrier protein] in the cytosol. 3-oxoacyl-[acyl-carrier-protein] synthase (n-C18:0) (EC 2.3.1.179, 2.3.1.41), encoded by NZ_CP036532_1_1339208_1340461 or NZ_CP036532_1_139637_140842 or NZ_CP036532_1_2526525_2527781 or NZ_CP036532_1_683691_682477.
- H+ + NADPH + 3-Oxooctadecanoyl-[acyl-carrier protein] <-> NADP + R-3-Hydroxyoctadecanoyl-acyl-carrierprotein- in the cytosol. 3-oxoacyl-[acyl-carrier-protein] reductase (n-C18:0) (EC 1.1.1.100), encoded by NZ_CP036532_1_1338063_1338797.
- R-3-Hydroxyoctadecanoyl-acyl-carrierprotein- -> H2O + trans-octadec-2-enoyl-[acyl-carrier protein] in the cytosol. 3-hydroxyacyl-[acyl-carrier-protein] dehydratase (n-C18:0) (EC 4.2.1.59, 4.2.1.58, 4.2.1.60, 4.2.1.61), encoded by NZ_CP036532_1_684224_683724. KEGG R07764; MetaNetX MNXR94883.
- (R)-3-Hydroxyoctanoyl-[acyl-carrier protein] -> H2O + (2E)-Octenoyl-[acp] in the cytosol. (3R)-3-Hydroxybutanoyl-[acyl-carrier-protein] hydro-lyase (EC 4.2.1.59, 4.2.1.58, 4.2.1.60, 4.2.1.61), encoded by NZ_CP036532_1_441983_443503 or NZ_CP036532_1_684224_683724 or NZ_CP036532_1_918124_916592. KEGG R04537; MetaNetX MNXR94888.
- H+ + NADPH + (2E)-Octenoyl-[acp] -> NADP + Octanoyl-ACP in the cytosol. Octanoyl-[acyl-carrier protein]:malonyl-CoA C-acyltransferase(decarboxylating, oxoacyl- and enoyl-reducing and thioester-hydrolysing) (EC 2.3.1.86, 2.3.1.85), encoded by NZ_CP036532_1_441983_443503 or NZ_CP036532_1_918124_916592 or NZ_CP036532_1_989057_988296. KEGG R04959; MetaNetX MNXR109250.
- H+ + Octanoyl-ACP + Malonyl-acyl-carrierprotein- -> CO2 + 3-oxodecanoyl-acp + ACP in the cytosol. Octanoyl-[acyl-carrier protein]:malonyl-[acyl-carrier-protein] C-acyltransferase (decarboxylating) (EC 2.3.1.179, 2.3.1.41), encoded by NZ_CP036532_1_1339208_1340461 or NZ_CP036532_1_139637_140842 or NZ_CP036532_1_1434014_1434982 or NZ_CP036532_1_2526525_2527781 or NZ_CP036532_1_441983_443503 or NZ_CP036532_1_683691_682477 or NZ_CP036532_1_918124_916592. KEGG R04960; MetaNetX MNXR109251.
- H+ + NADPH + 3-oxodecanoyl-acp -> NADP + (R)-3-Hydroxydecanoyl-[acyl-carrier protein] in the cytosol. (3R)-3-Hydroxydecanoyl-[acyl-carrier-protein]:NADP+ oxidoreductase (EC 1.1.1.100), encoded by NZ_CP036532_1_1338063_1338797 or NZ_CP036532_1_441983_443503 or NZ_CP036532_1_918124_916592. KEGG R04534; MetaNetX MNXR94941.
- (R)-3-Hydroxydecanoyl-[acyl-carrier protein] <-> H2O + (2E)-Decenoyl-[acp] in the cytosol. (3R)-3-Hydroxybutanoyl-[acyl-carrier-protein] hydro-lyase (EC 4.2.1.59, 4.2.1.58, 4.2.1.60, 4.2.1.61), encoded by NZ_CP036532_1_441983_443503 or NZ_CP036532_1_684224_683724 or NZ_CP036532_1_918124_916592. KEGG R04535; MetaNetX MNXR94876.
- H2O + Octanoyl-ACP -> H+ + ACP + octanoate in the cytosol. fatty-acyl-ACP hydrolase (EC 3.1.2.14), no gene assigned. KEGG R08157; MetaNetX MNXR111734.
- ATP + CoA + octanoate -> PPi + H+ + AMP + Octanoyl-CoA in the cytosol. octanoyl-CoA ligase (EC 6.2.1.3), no gene assigned. MetaNetX MNXR99205.
- HMA <-> H2O + (2E)-Tetradecenoyl-[acp] in the cytosol. (3R)-3-Hydroxypalmitoyl-[acyl-carrier-protein] hydro-lyase (EC 4.2.1.59, 4.2.1.58, 4.2.1.60, 4.2.1.61), encoded by NZ_CP036532_1_441983_443503 or NZ_CP036532_1_684224_683724 or NZ_CP036532_1_918124_916592. KEGG R04568; MetaNetX MNXR94879.
- NADP + R-3-hydroxypalmitoyl-acyl-carrierprotein- <-> H+ + NADPH + 3-oxohexadecanoyl-acp in the cytosol. (3R)-3-Hydroxypalmitoyl-[acyl-carrier-protein]:NADP+ oxidoreductase (EC 1.1.1.100), encoded by NZ_CP036532_1_1338063_1338797 or NZ_CP036532_1_441983_443503 or NZ_CP036532_1_918124_916592. KEGG R04543; MetaNetX MNXR94946.
- NADP + D-3-Hydroxyhexanoyl-[acp] <-> H+ + NADPH + 3-Oxohexanoyl-[acp] in the cytosol. (3R)-3-Hydroxyhexanoyl-[acyl-carrier-protein]:NADP+ oxidoreductase (EC 1.1.1.100), encoded by NZ_CP036532_1_1338063_1338797 or NZ_CP036532_1_441983_443503 or NZ_CP036532_1_918124_916592. KEGG R04953; MetaNetX MNXR94952.
- NADP + (R)-3-Hydroxybutanoyl-[acyl-carrier protein] <-> H+ + NADPH + Acetoacetyl-ACP in the cytosol. (3R)-3-Hydroxybutanoyl-[acyl-carrier protein]:NADP+ oxidoreductase (EC 1.1.1.100), encoded by NZ_CP036532_1_1338063_1338797 or NZ_CP036532_1_441983_443503 or NZ_CP036532_1_918124_916592. KEGG R04533; MetaNetX MNXR94951.
- NADP + D-3-Hydroxydodecanoyl-[acp] <-> H+ + NADPH + 3-oxododecanoyl-acp in the cytosol. (3R)-3-Hydroxydodecanoyl-[acyl-carrier-protein]:NADP+ oxidoreductase (EC 1.1.1.100), encoded by NZ_CP036532_1_1338063_1338797 or NZ_CP036532_1_441983_443503 or NZ_CP036532_1_918124_916592. KEGG R04964; MetaNetX MNXR94942.
- NADP + HMA <-> H+ + NADPH + 3-oxotetradecanoyl-acp in the cytosol. (3R)-3-Hydroxytetradecanoyl-[acyl-carrier-protein]:NADP+ oxidoreductase (EC 1.1.1.100), encoded by NZ_CP036532_1_1338063_1338797 or NZ_CP036532_1_441983_443503 or NZ_CP036532_1_918124_916592. KEGG R04566; MetaNetX MNXR94944.
- H+ + Myristoyl-ACP + Malonyl-acyl-carrierprotein- -> CO2 + 3-oxohexadecanoyl-acp + ACP in the cytosol. Tetradecanoyl-[acyl-carrier protein]:malonyl-[acyl-carrier-protein] C-acyltransferase (decarboxylating) (EC 2.3.1.179, 2.3.1.41), encoded by NZ_CP036532_1_1339208_1340461 or NZ_CP036532_1_139637_140842 or NZ_CP036532_1_1434014_1434982 or NZ_CP036532_1_2526525_2527781 or NZ_CP036532_1_441983_443503 or NZ_CP036532_1_683691_682477 or NZ_CP036532_1_918124_916592. KEGG R04968; MetaNetX MNXR109257.
- H+ + Butyryl-ACP + Malonyl-acyl-carrierprotein- -> CO2 + 3-Oxohexanoyl-[acp] + ACP in the cytosol. butyryl-[acyl-carrier protein]:malonyl-[acyl-carrier-protein] C-acyltransferase (decarboxylating) (EC 2.3.1.179, 2.3.1.41), encoded by NZ_CP036532_1_1339208_1340461 or NZ_CP036532_1_139637_140842 or NZ_CP036532_1_1434014_1434982 or NZ_CP036532_1_2526525_2527781 or NZ_CP036532_1_441983_443503 or NZ_CP036532_1_683691_682477 or NZ_CP036532_1_918124_916592. KEGG R04952; MetaNetX MNXR109245.
- H+ + Decanoyl-ACP + Malonyl-acyl-carrierprotein- -> CO2 + 3-oxododecanoyl-acp + ACP in the cytosol. Decanoyl-[acyl-carrier protein]:malonyl-[acyl-carrier-protein] C-acyltransferase (decarboxylating) (EC 2.3.1.179, 2.3.1.41), encoded by NZ_CP036532_1_1339208_1340461 or NZ_CP036532_1_139637_140842 or NZ_CP036532_1_1434014_1434982 or NZ_CP036532_1_2526525_2527781 or NZ_CP036532_1_441983_443503 or NZ_CP036532_1_683691_682477 or NZ_CP036532_1_918124_916592. KEGG R04963; MetaNetX MNXR109254.
- H+ + NADPH + (2E)-Dodecenoyl-[acp] -> NADP + Dodecanoyl-ACP in the cytosol. Dodecanoyl-[acyl-carrier protein]: malonyl-CoA C-acyltransferase(decarboxylating, oxoacyl- and enoyl-reducing and thioester-hydrolysing) (EC 2.3.1.86, 2.3.1.85), encoded by NZ_CP036532_1_441983_443503 or NZ_CP036532_1_918124_916592 or NZ_CP036532_1_989057_988296. KEGG R04725; MetaNetX MNXR109081.
- H+ + Dodecanoyl-ACP + Malonyl-acyl-carrierprotein- -> CO2 + 3-oxotetradecanoyl-acp + ACP in the cytosol. dodecanoyl-[acyl-carrier-protein]:malonyl-[acyl-carrier-protein] C-acyltransferase (decarboxylating) (EC 2.3.1.179, 2.3.1.41), encoded by NZ_CP036532_1_1339208_1340461 or NZ_CP036532_1_139637_140842 or NZ_CP036532_1_1434014_1434982 or NZ_CP036532_1_2526525_2527781 or NZ_CP036532_1_441983_443503 or NZ_CP036532_1_683691_682477 or NZ_CP036532_1_918124_916592. KEGG R04726; MetaNetX MNXR109082.
- H2O + Dodecanoyl-ACP -> H+ + ACP + ddca in the cytosol. Dodecanoyl-[acyl-carrier-protein] hydrolase (EC 3.1.2.21), encoded by NZ_CP036532_1_2256514_2254118 or NZ_CP036532_1_2466249_2468465. KEGG R04014; MetaNetX MNXR108591.
- ATP + CoA + ddca -> PPi + H+ + AMP + Lauroyl-CoA in the cytosol. acyl-coenzyme A ligase (EC 6.2.1.3), no gene assigned. MetaNetX MNXR120051.
- H+ + NADPH + trans-2,3-Dehydroacyl-[acyl-carrier protein] -> NADP + Acyl-[acyl-carrier protein] in the cytosol. Acyl-[acyl-carrier protein]:NADP+ oxidoreductase (A-specific) (EC 1.3.1.39, 1.3.1.10), encoded by NZ_CP036532_1_989057_988296. KEGG R01404; MetaNetX MNXR106971.
- R-3-hydroxypalmitoyl-acyl-carrierprotein- <-> H2O + 2-Hexadecenoyl-[acyl-carrier protein] in the cytosol. (3R)-3-Hydroxypalmitoyl-[acyl-carrier protein] hydro-lyase (EC 4.2.1.59, 4.2.1.58, 4.2.1.60, 4.2.1.61), encoded by NZ_CP036532_1_684224_683724.
- H+ + Malonyl-acyl-carrierprotein- + cis-dec-3-enoyl-[acyl-carrier protein] -> CO2 + ACP + 3-oxo-cis-dodec-5-enoyl-[acyl-carrier protein] in the cytosol. 3-oxoacyl-[acyl-carrier-protein] synthase (n-C12:1) (EC 2.3.1.179, 2.3.1.41), encoded by NZ_CP036532_1_1339208_1340461 or NZ_CP036532_1_139637_140842 or NZ_CP036532_1_2526525_2527781 or NZ_CP036532_1_683691_682477.
- H+ + NADPH + 3-oxo-cis-dodec-5-enoyl-[acyl-carrier protein] <-> NADP + (R)-3-hydroxy-cis-dodec-5-enoyl-[acyl-carrier protein] in the cytosol. 3-oxoacyl-[acyl-carrier-protein] reductase (n-C12:1) (EC 1.1.1.100), encoded by NZ_CP036532_1_1338063_1338797.
- (R)-3-hydroxy-cis-dodec-5-enoyl-[acyl-carrier protein] -> H2O + trans-3-cis-5-dodecenoyl-[acyl-carrier protein] in the cytosol. 3-hydroxyacyl-[acyl-carrier-protein] dehydratase (n-C12:1) (EC 4.2.1.59, 4.2.1.58, 4.2.1.60, 4.2.1.61), encoded by NZ_CP036532_1_684224_683724.
- H+ + Malonyl-acyl-carrierprotein- + cis-dodec-5-enoyl-[acyl-carrier protein] -> CO2 + ACP + 3-oxo-cis-myristol-7-eoyl-[acyl-carrier protein] in the cytosol. 3-oxoacyl-[acyl-carrier-protein] synthase (n-C14:1) (EC 2.3.1.179, 2.3.1.41), encoded by NZ_CP036532_1_1339208_1340461 or NZ_CP036532_1_139637_140842 or NZ_CP036532_1_2526525_2527781 or NZ_CP036532_1_683691_682477.
- H+ + NADPH + 3-oxo-cis-myristol-7-eoyl-[acyl-carrier protein] <-> NADP + (R)-3-hydroxy-cis-myristol-7-eoyl-[acyl-carrier protein] in the cytosol. 3-oxoacyl-[acyl-carrier-protein] reductase (n-C14:1) (EC 1.1.1.100), encoded by NZ_CP036532_1_1338063_1338797.
- (R)-3-hydroxy-cis-myristol-7-eoyl-[acyl-carrier protein] -> H2O + trans-3-cis-7-myristoleoyl-[acyl-carrier protein] in the cytosol. 3-hydroxyacyl-[acyl-carrier-protein] dehydratase (n-C14:1) (EC 4.2.1.59, 4.2.1.58, 4.2.1.60, 4.2.1.61), encoded by NZ_CP036532_1_684224_683724.
- H+ + Malonyl-acyl-carrierprotein- + Tetradecenoyl-ACP -> CO2 + ACP + 3-oxo-cis-palm-9-eoyl-[acyl-carrier protein] in the cytosol. 3-oxoacyl-[acyl-carrier-protein] synthase (n-C16:1) (EC 2.3.1.179, 2.3.1.41), encoded by NZ_CP036532_1_1339208_1340461 or NZ_CP036532_1_139637_140842 or NZ_CP036532_1_2526525_2527781 or NZ_CP036532_1_683691_682477.
- H+ + NADPH + 3-oxo-cis-palm-9-eoyl-[acyl-carrier protein] <-> NADP + (R)-3-hydroxy-cis-palm-9-eoyl-[acyl-carrier protein] in the cytosol. 3-oxoacyl-[acyl-carrier-protein] reductase (n-C16:1) (EC 1.1.1.100), encoded by NZ_CP036532_1_1338063_1338797.
- (R)-3-hydroxy-cis-palm-9-eoyl-[acyl-carrier protein] -> H2O + trans-3-cis-9-palmitoleoyl-[acyl-carrier protein] in the cytosol. 3-hydroxyacyl-[acyl-carrier-protein] dehydratase (n-C16:1) (EC 4.2.1.59, 4.2.1.58, 4.2.1.60, 4.2.1.61), encoded by NZ_CP036532_1_684224_683724.
- H+ + Malonyl-acyl-carrierprotein- + Hexadecenoyl-ACP -> CO2 + ACP + 3-oxo-cis-vacc-11-enoyl-[acyl-carrier protein] in the cytosol. 3-oxoacyl-[acyl-carrier-protein] synthase (n-C18:1) (EC 2.3.1.179, 2.3.1.41), encoded by NZ_CP036532_1_1339208_1340461 or NZ_CP036532_1_139637_140842 or NZ_CP036532_1_2526525_2527781 or NZ_CP036532_1_683691_682477.
- H+ + NADPH + 3-oxo-cis-vacc-11-enoyl-[acyl-carrier protein] <-> NADP + (R)-3-hydroxy-cis-vacc-11-enoyl-[acyl-carrier protein] in the cytosol. 3-oxoacyl-[acyl-carrier-protein] reductase (n-C18:1) (EC 1.1.1.100), encoded by NZ_CP036532_1_1338063_1338797.
- (R)-3-hydroxy-cis-vacc-11-enoyl-[acyl-carrier protein] -> H2O + trans-3-cis-11-vacceoyl-[acyl-carrier protein] in the cytosol. 3-hydroxyacyl-[acyl-carrier-protein] dehydratase (n-C18:1) (EC 4.2.1.59, 4.2.1.58, 4.2.1.60, 4.2.1.61), encoded by NZ_CP036532_1_684224_683724.
- H2O + Decanoyl-ACP -> H+ + ACP + Decanoate in the cytosol. fatty-acyl-ACP hydrolase (EC 3.1.2.14), no gene assigned. KEGG R08158; MetaNetX MNXR111735.
- ATP + CoA + Decanoate -> PPi + H+ + AMP + Decanoyl-CoA in the cytosol. fatty-acid--CoA ligase (decanoate), peroxisomal (EC 6.2.1.3), no gene assigned. MetaNetX MNXR118203.
- H2O + Myristoyl-ACP -> H+ + ACP + Myristic acid in the cytosol. fatty-acyl-ACP hydrolase (EC 3.1.2.14), no gene assigned. KEGG R08159; MetaNetX MNXR111736.
- ATP + CoA + Myristic acid -> PPi + H+ + AMP + Myristoyl-CoA in the cytosol. acyl-coenzyme A ligase (EC 6.2.1.3), no gene assigned.
- ATP [cytosol] + CoA [cytosol] + H+ [extracellular space] + Decanoate [extracellular space] -> PPi [cytosol] + 2 H+ [cytosol] + AMP [cytosol] + Decanoyl-CoA [cytosol]. fatty-acid-CoA ligase (decanoate transport via vectoral Co-A coupling) (EC 6.2.1.3), no gene assigned.
- ATP [cytosol] + CoA [cytosol] + H+ [extracellular space] + ddca [extracellular space] -> PPi [cytosol] + 2 H+ [cytosol] + AMP [cytosol] + Lauroyl-CoA [cytosol]. fatty-acid-CoA ligase (dodecanoate transport via vectoral Co-A coupling) (EC 6.2.1.3), no gene assigned.
- ATP [cytosol] + CoA [cytosol] + H+ [extracellular space] + Myristic acid [extracellular space] -> PPi [cytosol] + 2 H+ [cytosol] + AMP [cytosol] + Myristoyl-CoA [cytosol]. fatty-acid-CoA ligase (tetradecanoate transport via vectoral Co-A coupling) (EC 6.2.1.3), no gene assigned.
- ATP [cytosol] + CoA [cytosol] + H+ [extracellular space] + tetradecenoate [extracellular space] -> PPi [cytosol] + H+ [cytosol] + AMP [cytosol] + Tetradecenoyl-CoA [cytosol]. fatty-acid-CoA ligase (tetradecenoate transport via vectoral Co-A coupling) (EC 6.2.1.3), no gene assigned.
- ATP [cytosol] + CoA [cytosol] + H+ [extracellular space] + Palmitate [extracellular space] -> PPi [cytosol] + 2 H+ [cytosol] + AMP [cytosol] + Palmitoyl-CoA [cytosol]. fatty-acid-CoA ligase (hexadecanoate transport via vectoral Co-A coupling) (EC 6.2.1.3), no gene assigned.
- ATP [cytosol] + CoA [cytosol] + H+ [extracellular space] + hexadecenoate [extracellular space] -> PPi [cytosol] + H+ [cytosol] + AMP [cytosol] + Hexadecenoyl-CoA [cytosol]. fatty-acid-CoA ligase (hexadecenoate transport via vectoral Co-A coupling) (EC 6.2.1.3), no gene assigned.
- ATP [cytosol] + CoA [cytosol] + H+ [extracellular space] + ocdca [extracellular space] -> PPi [cytosol] + 2 H+ [cytosol] + AMP [cytosol] + strcoa [cytosol]. fatty-acid-CoA ligase (octadecanoate transport via vectoral Co-A coupling) (EC 6.2.1.3), no gene assigned.
- ATP [cytosol] + CoA [cytosol] + H+ [extracellular space] + octadecenoate [extracellular space] -> PPi [cytosol] + H+ [cytosol] + AMP [cytosol] + Octadecenoyl-CoA [cytosol]. fatty-acid-CoA ligase (octadecenoate transport via vectoral Co-A coupling) (EC 6.2.1.3), no gene assigned.
- ATP [cytosol] + CoA [cytosol] + H+ [extracellular space] + Hexanoate [extracellular space] -> PPi [cytosol] + 2 H+ [cytosol] + AMP [cytosol] + Hexanoyl-CoA [cytosol]. fatty-acid-CoA ligase (hexanoate transport via vectoral Co-A coupling) (EC 6.2.1.3), no gene assigned.
- ATP [cytosol] + CoA [cytosol] + H+ [extracellular space] + octanoate [extracellular space] -> PPi [cytosol] + 2 H+ [cytosol] + AMP [cytosol] + Octanoyl-CoA [cytosol]. fatty-acid-CoA ligase (octanoate transport via vectoral Co-A coupling) (EC 6.2.1.3), no gene assigned.
- ATP + CoA + octadecynoate -> PPi + AMP + Octadecynoyl-CoA in the cytosol. fatty-acid--CoA ligase (octadecynoate) (EC 6.2.1.3), no gene assigned.
- H2O + Octadecanoyl-ACP -> H+ + ACP + ocdca in the cytosol. fatty-acyl-ACP hydrolase (EC 3.1.2.14), no gene assigned.
- ATP + CoA + ocdca -> PPi + H+ + AMP + strcoa in the cytosol. acyl-coenzyme A ligase (EC 6.2.1.3), no gene assigned. MetaNetX MNXR99164.
- ATP + CoA + Fatty acid (Iso-C16:1) <-> PPi + H+ + AMP + Iso-C16:1 CoA in the cytosol. fatty-acid--CoA ligase (Iso-C16:1) (EC 6.2.1.3), no gene assigned.
- ATP + CoA + Fatty acid (Anteiso-C17:1) <-> PPi + H+ + AMP + Anteiso-C17:1 CoA in the cytosol. fatty-acid--CoA ligase (anteiso-C17:1) (EC 6.2.1.3), no gene assigned.
- ATP + CoA + Fatty acid (Iso-C17:1) <-> PPi + H+ + AMP + Iso-C17:1 CoA in the cytosol. fatty-acid--CoA ligase (Iso-C17:1) (EC 6.2.1.3), no gene assigned.
- ATP + CoA + fa1 -> PPi + AMP + Iso-C14:0 CoA in the cytosol. fatty-acid--CoA ligase (Iso-C14:0) (EC 6.2.1.3), no gene assigned.
- ATP + CoA + fa4 -> PPi + AMP + Anteiso-C15:0 CoA in the cytosol. fatty-acid--CoA ligase (anteiso-C15:0) (EC 6.2.1.3), no gene assigned.
- ATP + CoA + fa3 -> PPi + AMP + Iso-C15:0 CoA in the cytosol. fatty-acid--CoA ligase (Iso-C15:0) (EC 6.2.1.3), no gene assigned.
- ATP + CoA + fa6 -> PPi + AMP + Iso-C16:0 CoA in the cytosol. fatty-acid--CoA ligase (Iso-C16:0) (EC 6.2.1.3), no gene assigned.
- ATP + CoA + fa11 -> PPi + AMP + Iso-C17:0 CoA in the cytosol. fatty-acid--CoA ligase (Iso-C17:0) (EC 6.2.1.3), no gene assigned.
- ATP + CoA + Oleate -> PPi + H+ + AMP + cis-octadec-9-enoyl-coa in the cytosol. acyl coa transferase (c18:1(c9)) (EC 6.2.1.3), no gene assigned. MetaNetX MNXR122919.
- 12 H+ + 8 NADPH + 4 Malonyl-acyl-carrierprotein- + Iso-C6:0 ACP -> 4 H2O + 4 CO2 + 8 NADP + 4 ACP + Iso-C14:0 ACP in the cytosol. b-ketoacyl synthetase (Iso-C14:0) (EC 2.3.1.179, 2.3.1.41), encoded by NZ_CP036532_1_1339208_1340461 or NZ_CP036532_1_139637_140842 or NZ_CP036532_1_2526525_2527781 or NZ_CP036532_1_683691_682477.
- 12 H+ + 8 NADPH + 4 Malonyl-acyl-carrierprotein- + Iso-C7:0 ACP -> 4 H2O + 4 CO2 + 8 NADP + 4 ACP + iso-C15:0 ACP in the cytosol. b-ketoacyl synthetase (Iso-C15:0) (EC 2.3.1.179, 2.3.1.41), encoded by NZ_CP036532_1_1339208_1340461 or NZ_CP036532_1_139637_140842 or NZ_CP036532_1_2526525_2527781 or NZ_CP036532_1_683691_682477.
- 15 H+ + 10 NADPH + 5 Malonyl-acyl-carrierprotein- + Fatty Acid (n-C5:0 ACP) -> 5 H2O + 5 CO2 + 10 NADP + 5 ACP + pentadecanoyl-ACP (n-C15:0ACP) in the cytosol. b-ketoacyl synthetase (C15:0) (EC 2.3.1.179, 2.3.1.41), encoded by NZ_CP036532_1_1339208_1340461 or NZ_CP036532_1_139637_140842 or NZ_CP036532_1_2526525_2527781 or NZ_CP036532_1_683691_682477.
- 15 H+ + 10 NADPH + 5 Malonyl-acyl-carrierprotein- + Iso-C6:0 ACP -> 5 H2O + 5 CO2 + 10 NADP + 5 ACP + Iso-C16:0 ACP in the cytosol. b-ketoacyl synthetase (Iso-C16:0) (EC 2.3.1.179, 2.3.1.41), encoded by NZ_CP036532_1_1339208_1340461 or NZ_CP036532_1_139637_140842 or NZ_CP036532_1_2526525_2527781 or NZ_CP036532_1_683691_682477.
- 18 H+ + 12 NADPH + 6 Malonyl-acyl-carrierprotein- + Fatty Acid (n-C5:0 ACP) -> 6 H2O + 6 CO2 + 12 NADP + 6 ACP + heptadecanoyl-ACP (n-C17:0ACP) in the cytosol. b-ketoacyl synthetase (C17:0) (EC 2.3.1.179, 2.3.1.41), encoded by NZ_CP036532_1_1339208_1340461 or NZ_CP036532_1_139637_140842 or NZ_CP036532_1_2526525_2527781 or NZ_CP036532_1_683691_682477.
- H+ + Malonyl-acyl-carrierprotein- -> CO2 + Acetyl-ACP in the cytosol. MALONYL-ACPDECARBOX-RXN (EC 2.3.1.179, 2.3.1.41), encoded by NZ_CP036532_1_1339208_1340461 or NZ_CP036532_1_139637_140842 or NZ_CP036532_1_2526525_2527781 or NZ_CP036532_1_683691_682477.
- H+ + Malonyl-acyl-carrierprotein- + Acetyl-ACP -> CO2 + Acetoacetyl-ACP + ACP in the cytosol. Acyl-[acyl-carrier-protein]:malonyl-[acyl-carrier-protein] C-acyltransferase (decarboxylating) (EC 2.3.1.179, 2.3.1.41), encoded by NZ_CP036532_1_1339208_1340461 or NZ_CP036532_1_139637_140842 or NZ_CP036532_1_1434014_1434982 or NZ_CP036532_1_2526525_2527781 or NZ_CP036532_1_441983_443503 or NZ_CP036532_1_683691_682477 or NZ_CP036532_1_918124_916592. KEGG R04355; MetaNetX MNXR100912.
- H2O + Stearoyl-[acyl-carrier protein] -> H+ + ACP + ocdca in the cytosol. RXN-9548 (EC 3.1.2.14), no gene assigned.

Subsystem: PWY-8279